Pathway: Phosphotransferase system (PTS) - Streptococcus alactolyticus
KEGG pathway sacy02060
Organism: Streptococcus alactolyticus (Prokaryotes > Bacteria > Bacilli > Streptococcus)
The steps and any description are KEGG's general ones. This genome's genes are matched to them by orthology.
Class: Environmental Information Processing > Membrane transport

Interactions and regulation (reference wiring, genes placed by orthology)
- ptsP activates O6R09_03010 [ptsH] by phosphorylation.
- O6R09_03010 [ptsH] activates O6R09_07780 [scrA], the complex of celB + O6R09_04075 [celA] + O6R09_04085 [celC], O6R09_05025 [mtlA], the complex of O6R09_01705 [manZ]/O6R09_03480 [manZ] + O6R09_01710 [manY]/O6R09_03475 [manY] + O6R09_06535 [manXa]/O6R09_03485 [manXa]/O6R09_01715 [manX] and the complex of O6R09_06520 [gfrD] + O6R09_06525 [gfrC] + O6R09_06530 [gfrB] by phosphorylation.
- The complex of O6R09_01705 [manZ]/O6R09_03480 [manZ] + O6R09_01710 [manY]/O6R09_03475 [manY] + O6R09_06535 [manXa]/O6R09_03485 [manXa]/O6R09_01715 [manX] is linked to D-Mannose 6-phosphate (relation type not given).
- The complex of O6R09_06520 [gfrD] + O6R09_06525 [gfrC] + O6R09_06530 [gfrB] is linked to Fructoselysine 6-phosphate/Glucoselysine-6-phosphate (relation type not given).
- O6R09_07780 [scrA] is linked to Sucrose 6-phosphate (relation type not given).
- O6R09_05025 [mtlA] is linked to D-Mannitol 1-phosphate (relation type not given).
- The complex of celB + O6R09_04075 [celA] + O6R09_04085 [celC] is linked to N,N'-Diacetylchitobiose 6'-phosphate/6-Phospho-beta-D-glucosyl-(1,4)-D-glucose (relation type not given).
- O6R09_03010 [ptsH] activates O6R09_05635 [fruA] by phosphorylation.
- D-Mannose is linked to the complex of O6R09_01705 [manZ]/O6R09_03480 [manZ] + O6R09_01710 [manY]/O6R09_03475 [manY] + O6R09_06535 [manXa]/O6R09_03485 [manXa]/O6R09_01715 [manX] (relation type not given).
- pfkB is linked to beta-D-Fructose 1,6-bisphosphate (relation type not given).
- Fructoselysine/Glucoselysine is linked to the complex of O6R09_06520 [gfrD] + O6R09_06525 [gfrC] + O6R09_06530 [gfrB] (relation type not given).
- Sucrose is linked to O6R09_07780 [scrA] (relation type not given).
- Mannitol is linked to O6R09_05025 [mtlA] (relation type not given).
- Cellobiose/Chitobiose is linked to the complex of celB + O6R09_04075 [celA] + O6R09_04085 [celC] (relation type not given).

Genes
- ptsP (O6R09_03015): phosphoenolpyruvate--protein phosphotransferase [K08483; EC 2.7.3.9]
- O6R09_03010: phosphocarrier protein HPr [K02784]
- O6R09_00785: PTS transporter subunit IIBC [K20108; EC 2.7.1.208]
- O6R09_07780: sucrose-specific PTS transporter subunit IIBC [K02810; EC 2.7.1.211]
- O6R09_05025: PTS mannitol-specific transporter subunit IIBC [K02800; EC 2.7.1.197]
- O6R09_04085: PTS cellobiose transporter subunit IIA [K02759; EC 2.7.1.196, 2.7.1.205]
- O6R09_04075: PTS cellobiose transporter subunit IIB [K02760; EC 2.7.1.196, 2.7.1.205]
- celB (O6R09_00810): PTS cellobiose transporter subunit IIC [K02761]
- celB (O6R09_04095): PTS cellobiose transporter subunit IIC [K02761]
- O6R09_06535: hypothetical protein [K02793; EC 2.7.1.191]
- O6R09_03485: PTS N-acetylglucosamine transporter subunit IIBC [K02793; EC 2.7.1.191]
- O6R09_01715: PTS sugar transporter subunit IIB [K02794; EC 2.7.1.191]
- O6R09_01710: PTS mannose/fructose/sorbose transporter subunit IIC [K02795]
- O6R09_03475: PTS sugar transporter subunit IIC [K02795]
- O6R09_01705: PTS system mannose/fructose/sorbose family transporter subunit IID [K02796]
- O6R09_03480: PTS system mannose/fructose/sorbose family transporter subunit IID [K02796]
- O6R09_06530: PTS sugar transporter subunit IIB [K19507; EC 2.7.1.-]
- O6R09_06525: PTS sugar transporter subunit IIC [K19508]
- O6R09_06520: PTS system mannose/fructose/sorbose family transporter subunit IID [K19509]
- O6R09_05635: fructose-specific PTS transporter subunit EIIC [K02770; EC 2.7.1.202]
- pfkB (O6R09_05640): 1-phosphofructokinase [K00882; EC 2.7.1.56]
